EMBL GEMs Hoeflea phototrophica DFL 43: Nucleotide Salvage Pathway
Organism: Hoeflea phototrophica DFL 43
104 reactions and 60 genes.
The model file names no subsystems; reactions are grouped by the subsystem or pathway that their identifiers have in BiGG, VMH, KEGG or MetaCyc, so a group may be only a fragment of its pathway.

- 2',3'-Cyclic UMP + H2O -> 3'-UMP + H+ in the periplasm. 2',3'-cyclic-nucleotide phosphodiesterase (UMP) (periplasm) (EC 3.1.4.16), encoded by WP_007197586.1.
- 3'-UMP + H2O -> Phosphate + Uridine in the periplasm. 3'-nucleotidase (UMP) (periplasm) (EC 3.1.3.6), encoded by WP_007197586.1.
- 2',3'-Cyclic CMP + H2O -> 3'-cmp + H+ in the periplasm. 2',3'-cyclic-nucleotide phosphodiesterase (CMP) (periplasm) (EC 3.1.4.16), encoded by WP_007197586.1.
- 3'-cmp + H2O -> Cytidine + Phosphate in the periplasm. 3'-nucleotidase (CMP) (periplasm) (EC 3.1.3.6), encoded by WP_007197586.1.
- 2',3'-Cyclic AMP + H2O -> 3'-AMP + H+ in the periplasm. 2',3'-cyclic-nucleotide phosphodiesterase (AMP) (periplasm) (EC 3.1.4.16), encoded by WP_007197586.1.
- 3'-AMP + H2O -> Adenosine + Phosphate in the periplasm. 3'-nucleotidase (AMP) (periplasm) (EC 3.1.3.6), encoded by WP_007197586.1.
- 2',3'-Cyclic GMP + H2O -> 3'-GMP + H+ in the periplasm. 2',3'-cyclic-nucleotide phosphodiesterase (GMP) (periplasm) (EC 3.1.4.16), encoded by WP_007197586.1.
- 3'-GMP + H2O -> Guanosine + Phosphate in the periplasm. 3'-nucleotidase (GMP) (periplasm) (EC 3.1.3.6), encoded by WP_007197586.1.
- AMP + ATP <-> 2 ADP in the cytosol. Adenylate kinase (EC 2.7.4.3), encoded by WP_040449166.1.
- AMP + GTP <-> ADP + GDP in the cytosol. Adentylate kinase (GTP) (EC 2.7.4.4), encoded by WP_040449166.1.
- ATP -> CAMP + Diphosphate in the cytosol. Adenylate cyclase (EC 4.6.1.1), encoded by WP_007195991.1 or WP_007199989.1 or WP_040449116.1.
- CAMP + H2O -> AMP + H+ in the cytosol. 3',5'-cyclic-nucleotide phosphodiesterase (EC 3.1.4.53), encoded by WP_007195961.1 or WP_007196808.1.
- AMP + H2O -> Adenine + Alpha-D-Ribose 5-phosphate in the cytosol. AMP nucleosidase (EC 3.2.2.4), encoded by WP_007198246.1.
- Adenine + H+ + H2O -> Hypoxanthine + Ammonium in the cytosol. Adenine deaminase (EC 3.5.4.2), encoded by WP_007198643.1.
- H2O + Hypoxanthine + NAD+ -> H+ + NADH + Xanthine in the cytosol. Hypoxanthine dehydrogenase (EC 1.17.1.4), encoded by WP_007197652.1 or WP_007197653.1 or (WP_007196416.1 and WP_007196417.1).
- Phosphate + Xanthosine <-> Alpha-D-Ribose 1-phosphate + Xanthine in the cytosol. Purine-nucleoside phosphorylase (Xanthosine) (EC 2.4.2.1), encoded by WP_007199625.1.
- Adenosine + Phosphate <-> Adenine + Alpha-D-Ribose 1-phosphate in the cytosol. Purine-nucleoside phosphorylase (Adenosine) (EC 2.4.2.1), encoded by WP_007199625.1.
- Adenine + 5-Phospho-alpha-D-ribose 1-diphosphate -> AMP + Diphosphate in the cytosol. Adenine phosphoribosyltransferase (EC 2.4.2.8), encoded by WP_007198538.1 or WP_007199125.1.
- Deoxyadenosine + Phosphate <-> 2-Deoxy-D-ribose 1-phosphate + Adenine in the cytosol. Purine-nucleoside phosphorylase (Deoxyadenosine) (EC 2.4.2.1), encoded by WP_007199625.1.
- Deoxyuridine + Phosphate <-> 2-Deoxy-D-ribose 1-phosphate + Uracil in the cytosol. Deoxyuridine phosphorylase (EC 2.4.2.4), encoded by WP_007199628.1.
- Deoxyguanosine + Phosphate <-> 2-Deoxy-D-ribose 1-phosphate + Guanine in the cytosol. Purine-nucleoside phosphorylase (Deoxyguanosine) (EC 2.4.2.4), encoded by WP_007199625.1.
- Deoxyinosine + Phosphate <-> 2-Deoxy-D-ribose 1-phosphate + Hypoxanthine in the cytosol. Purine-nucleoside phosphorylase (Deoxyinosine) (EC 2.4.2.4), encoded by WP_007199625.1.
- Phosphate + Thymidine <-> 2-Deoxy-D-ribose 1-phosphate + Thymine in the cytosol. Thymidine phosphorylase (EC 2.4.2.4), encoded by WP_007199628.1.
- Hypoxanthine + 5-Phospho-alpha-D-ribose 1-diphosphate -> IMP + Diphosphate in the cytosol. Hypoxanthine phosphoribosyltransferase (Hypoxanthine) (EC 2.4.2.8), encoded by WP_007197595.1 or WP_007199125.1.
- H2O + IMP -> Inosine + Phosphate in the cytosol. 5'-nucleotidase (IMP) (EC 3.1.3.5), encoded by WP_007197545.1.
- H2O + Inosine -> Hypoxanthine + D-Ribose in the cytosol. Inosine hydrolase (EC 3.2.2.8), encoded by WP_007199857.1 or WP_052093227.1.
- Inosine + Phosphate <-> Hypoxanthine + Alpha-D-Ribose 1-phosphate in the cytosol. Purine-nucleoside phosphorylase (Inosine) (EC 2.4.2.15), encoded by WP_007199625.1.
- Guanosine + Phosphate <-> Guanine + Alpha-D-Ribose 1-phosphate in the cytosol. Purine-nucleoside phosphorylase (Guanosine) (EC 2.4.2.15), encoded by WP_007199625.1.
- Guanine + H+ + H2O -> Ammonium + Xanthine in the cytosol. Guanine deaminase (EC 3.5.4.3), encoded by WP_007196407.1.
- H2O + NAD+ + Xanthine -> H+ + NADH + Urate in the cytosol. Xanthine dehydrogenase (EC 1.17.1.4), encoded by WP_007197652.1 or WP_007197653.1 or (WP_007196416.1 and WP_007196417.1).
- 5-Phospho-alpha-D-ribose 1-diphosphate + Xanthine -> Diphosphate + Xanthosine 5'-phosphate in the cytosol. Xanthine phosphoribosyltransferase (EC 2.4.2.8), encoded by WP_007197595.1 or WP_007199125.1.
- H2O + Xanthosine 5'-phosphate -> Phosphate + Xanthosine in the cytosol. 5'-nucleotidase (XMP) (EC 3.1.3.5), encoded by WP_007197545.1 or WP_007197586.1.
- H2O + Xanthosine -> D-Ribose + Xanthine in the cytosol. Xanthosine hydrolase (EC 3.2.2.1), encoded by WP_007199857.1 or WP_052093227.1.
- Guanine + 5-Phospho-alpha-D-ribose 1-diphosphate -> GMP + Diphosphate in the cytosol. Guanine phosphoribosyltransferase (EC 2.4.2.8), encoded by WP_007197595.1 or WP_007199125.1.
- ATP + GMP <-> ADP + GDP in the cytosol. Guanylate kinase (GMP:ATP) (EC 2.7.4.8), encoded by WP_040449130.1.
- GMP + H2O -> Guanosine + Phosphate in the cytosol. 5'-nucleotidase (GMP) (EC 3.1.3.5), encoded by WP_007197545.1 or WP_007197586.1.
- 5-Phospho-alpha-D-ribose 1-diphosphate + Uracil -> Diphosphate + UMP in the cytosol. Uracil phosphoribosyltransferase (EC 2.4.2.9), encoded by WP_007199630.1.
- H2O + UMP -> Phosphate + Uridine in the cytosol. 5'-nucleotidase (UMP) (EC 3.1.3.5), encoded by WP_007197545.1 or WP_007197586.1 or WP_007199871.1.
- ATP + Uridine -> ADP + H+ + UMP in the cytosol. Uridine kinase  ATPUridine (EC 2.7.1.48), encoded by WP_007195973.1.
- ATP + UMP <-> ADP + UDP in the cytosol. UMP kinase (EC 2.7.4.4), encoded by WP_007197196.1 or WP_007199692.1.
- GTP + Uridine -> GDP + H+ + UMP in the cytosol. Uridine kinase (GTP:Uridine) (EC 2.7.1.48), encoded by WP_007195973.1.
- 2 ATP + H+ -> P1,P4-Bis(5'-adenosyl) tetraphosphate + Diphosphate in the cytosol. Ap4A synthetase (EC 2.7.7), encoded by WP_007198962.1.
- P1,P4-Bis(5'-adenosyl) tetraphosphate + H2O -> 2 ADP + 2 H+ in the cytosol. Ap4A hydrolase (EC 3.6.1.41), no gene assigned.
- ATP + H+ + H2O -> ITP + Ammonium in the cytosol. ATP amine hydrolysis (spontaneous) (EC 3.5.4.18), spontaneous (no gene).
- AMP + ITP <-> ADP + IDP in the cytosol. Adentylate kinase (ITP), encoded by WP_040449166.1.
- H2O + ITP -> H+ + IDP + Phosphate in the cytosol. Nucleoside-triphosphatase (ITP) (EC 3.6.1.5), encoded by WP_007198569.1.
- H2O + ITP -> H+ + IMP + Diphosphate in the cytosol. Nucleoside triphosphate pyrophosphorylase (itp) (EC 3.6.1.8), encoded by WP_007199830.1.
- Cytosine + H+ + H2O -> Ammonium + Uracil in the cytosol. Cytosine deaminase (EC 3.5.4.1), encoded by WP_007196244.1 or WP_007198964.1 or WP_040450099.1.
- ATP + CMP <-> ADP + CDP in the cytosol. Cytidylate kinase (CMP) (EC 2.7.4.25), encoded by WP_007199692.1.
- ATP + CDP <-> ADP + CTP in the cytosol. Nucleoside-diphosphate kinase (ATP:CDP) (EC 2.7.4.6), encoded by WP_007196844.1 or WP_040449166.1.
- CTP + H2O -> CDP + H+ + Phosphate in the cytosol. Nucleoside-triphosphatase (CTP) (EC 3.6.1.5), encoded by WP_007198569.1.
- CDP + Reduced thioredoxin -> DCDP + H2O + Oxidized thioredoxin in the cytosol. Ribonucleoside-diphosphate reductase (CDP) (EC 1.17.4.1), encoded by WP_007197598.1 or WP_007199524.1.
- ATP + DCMP <-> ADP + DCDP in the cytosol. Cytidylate kinase (dCMP) (EC 2.7.4.25), encoded by WP_007199692.1.
- ATP + DCDP <-> ADP + DCTP in the cytosol. Nucleoside-diphosphate kinase (ATP:dCDP) (EC 2.7.4.6), encoded by WP_007196844.1 or WP_040449166.1.
- DCTP + H+ + H2O -> DUTP + Ammonium in the cytosol. DCTP deaminase (EC 3.5.4.13), encoded by WP_007200049.1.
- DUTP + H2O -> DUMP + H+ + Diphosphate in the cytosol. DUTP diphosphatase (EC 3.6.1.23), encoded by WP_007199815.1.
- DUMP + H2O -> Deoxyuridine + Phosphate in the cytosol. 5'-nucleotidase (dUMP) (EC 3.1.3.89), encoded by WP_007197545.1 or WP_007197586.1.
- ATP + Deoxyuridine -> ADP + DUMP + H+ in the cytosol. Deoxyuridine kinase (ATP:Deoxyuridine) (EC 2.7.1.21), encoded by WP_007198604.1.
- DUMP + 5,10-Methylenetetrahydrofolate -> 7,8-Dihydrofolate + DTMP in the cytosol. Thymidylate synthase (EC 2.1.1.45), encoded by WP_007196686.1 or WP_007196710.1.
- ATP + DTMP <-> ADP + DTDP in the cytosol. DTMP kinase (EC 2.7.4.9), encoded by WP_007197339.1.
- ATP + DTDP <-> ADP + DTTP in the cytosol. Nucleoside-diphosphate kinase (ATP:dTDP) (EC 2.7.4.6), encoded by WP_007196844.1 or WP_040449166.1.
- DTTP + H2O -> DTMP + H+ + Diphosphate in the cytosol. Nucleoside triphosphate pyrophosphorylase (dttp) (EC 3.6.1.19), encoded by WP_007197309.1.
- DTMP + H2O -> Phosphate + Thymidine in the cytosol. 5'-nucleotidase (dTMP) (EC 3.1.3.89), encoded by WP_007197545.1 or WP_007197586.1.
- ATP + Thymidine -> ADP + DTMP + H+ in the cytosol. Thymidine kinase (ATP:thymidine) (EC 2.7.1.21), encoded by WP_007198604.1.
- ATP + DUMP <-> ADP + DUDP in the cytosol. Uridylate kinase (dUMP) (EC 2.7.4.9), encoded by WP_007197196.1.
- ATP + DUDP <-> ADP + DUTP in the cytosol. Nucleoside-diphosphate kinase (ATP:dUDP) (EC 2.7.4.6), encoded by WP_007196844.1 or WP_040449166.1.
- DCTP + H2O -> DCMP + H+ + Diphosphate in the cytosol. Nucleoside triphosphate pyrophosphorylase (dctp) (EC 3.6.1.65), encoded by WP_007197309.1 or WP_007199090.1.
- DCMP + H2O -> Deoxycytidine + Phosphate in the cytosol. 5'-nucleotidase (dCMP) (EC 3.1.3.89), encoded by WP_007197545.1 or WP_007197586.1.
- Deoxycytidine + H+ + H2O -> Deoxyuridine + Ammonium in the cytosol. Deoxycytidine deaminase (EC 3.5.4.5), encoded by WP_007199624.1.
- CTP + H2O -> CMP + H+ + Diphosphate in the cytosol. Nucleoside triphosphate pyrophosphorylase (ctp) (EC 3.6.1.8), encoded by WP_007197309.1 or WP_007199090.1.
- 2 GTP -> 2 Diphosphate + Cyclic diguanosine monophosphate in the cytosol. Diguanylate cyclase, encoded by WP_007195961.1 or WP_007196446.1 or WP_007196675.1 or WP_007196808.1 or WP_007197023.1 or WP_007197789.1 or WP_007198062.1 or WP_007198420.1 or WP_007198922.1 or WP_007199234.1.
- GTP + H+ + H2O -> Ammonium + XTP in the cytosol. GTP amine hydrolysis (spontaneous), spontaneous (no gene).
- H2O + XTP -> H+ + Diphosphate + Xanthosine 5'-phosphate in the cytosol. Nucleoside triphosphate pyrophosphorylase (xtp) (EC 3.6.1.66), encoded by WP_007199830.1.
- H2O + 5-Phosphoguanylyl(3->5)guanosine -> 2 GMP + H+ in the cytosol. Linear diguanylate phosphodiesterase, no gene assigned.
- ATP + GDP <-> ADP + GTP in the cytosol. Nucleoside-diphosphate kinase (ATP:GDP) (EC 2.7.4.6), encoded by WP_007196844.1 or WP_040449166.1.
- ATP + UDP <-> ADP + UTP in the cytosol. Nucleoside-diphosphate kinase (ATP:UDP) (EC 2.7.4.6), encoded by WP_007196844.1 or WP_040449166.1.
- H2O + UTP -> H+ + Diphosphate + UMP in the cytosol. Nucleoside triphosphate pyrophosphorylase (utp) (EC 3.6.1.8), encoded by WP_007197309.1.
- ATP + H+ + Nicotinate D-ribonucleotide <-> Deamino-NAD+ + Diphosphate in the cytosol. Nicotinate-nucleotide adenylyltransferase (EC 2.7.7.18), encoded by WP_007198125.1 or WP_007199277.1.
- CMP + H2O -> Cytidine + Phosphate in the cytosol. 5'-nucleotidase (CMP) (EC 3.1.3.91), encoded by WP_007197545.1 or WP_007197586.1 or WP_007199871.1.
- Cytidine + H+ + H2O -> Ammonium + Uridine in the cytosol. Cytidine deaminase (EC 3.5.4.5), encoded by WP_007199624.1.
- ATP + Cytidine -> ADP + CMP + H+ in the cytosol. ATP:cytidine 5'-phosphotransferase (EC 2.7.1.48), encoded by WP_007195973.1.
- Cytidine + GTP -> CMP + GDP + H+ in the cytosol. Cytidine kinase (GTP) (EC 2.7.1.48), encoded by WP_007195973.1.
- AMP + H2O -> Adenosine + Phosphate in the cytosol. 5'-nucleotidase (AMP) (EC 3.1.3.5), encoded by WP_007197545.1 or WP_007197586.1.
- Adenosine + H+ + H2O -> Inosine + Ammonium in the cytosol. Adenosine deaminase (EC 3.5.4.4), encoded by WP_007199631.1.
- Adenosine + ATP -> ADP + AMP + H+ in the cytosol. Adenosine kinase (EC 2.7.1.74), encoded by WP_007199836.1 or WP_040449166.1.
- GTP + H2O -> GDP + H+ + Phosphate in the cytosol. Nucleoside-triphosphatase (GTP) (EC 3.6.5.6), encoded by WP_007198569.1.
- GTP + H2O -> GMP + H+ + Diphosphate in the cytosol. Nucleoside triphosphate pyrophosphorylase (gtp) (EC 3.6.1.8), encoded by WP_007197309.1 or WP_007199090.1.
- ATP + H2O -> AMP + H+ + Diphosphate in the cytosol. Nucleoside triphosphate pyrophosphorylase (atp) (EC 3.6.1.8), encoded by WP_007197309.1.
- ADP + Reduced thioredoxin -> DADP + H2O + Oxidized thioredoxin in the cytosol. Ribonucleoside-diphosphate reductase (ADP) (EC 1.17.4.1), encoded by WP_007197598.1 or WP_007199524.1.
- ATP + DAMP <-> ADP + DADP in the cytosol. Deoxyadenylate kinase (EC 2.7.4.3), encoded by WP_007198551.1 or WP_040449166.1.
- ATP + DADP <-> ADP + DATP in the cytosol. Nucleoside-diphosphate kinase (ATP:dADP) (EC 2.7.4.6), encoded by WP_007196844.1 or WP_040449166.1.
- DATP + H+ + H2O -> DITP + Ammonium in the cytosol. DATP amine hydrolysis (spontaneous), spontaneous (no gene).
- DITP + H2O -> DIMP + H+ + Diphosphate in the cytosol. Nucleoside triphosphate pyrophosphorylase (ditp) (EC 3.6.1.66), encoded by WP_007199830.1.
- DIMP + H2O -> Deoxyinosine + Phosphate in the cytosol. 5'-nucleotidase (dIMP), encoded by WP_007197545.1.
- DATP + H2O -> DAMP + H+ + Diphosphate in the cytosol. Nucleoside triphosphate pyrophosphorylase (datp) (EC 3.6.1.19), encoded by WP_007197309.1.
- DAMP + H2O -> Deoxyadenosine + Phosphate in the cytosol. 5'-nucleotidase (dAMP) (EC 3.1.3.89), encoded by WP_007197545.1 or WP_007197586.1.
- Deoxyadenosine + H+ + H2O -> Deoxyinosine + Ammonium in the cytosol. Deoxyadenosine deaminase (EC 3.5.4.4), encoded by WP_007199631.1.
- GDP + Reduced thioredoxin -> DGDP + H2O + Oxidized thioredoxin in the cytosol. Ribonucleoside-diphosphate reductase (GDP) (EC 1.17.4.1), encoded by WP_007197598.1 or WP_007199524.1.
- ATP + DGMP <-> ADP + DGDP in the cytosol. Deoxyguanylate kinase (dGMP:ATP) (EC 2.7.4.8), encoded by WP_040449130.1.
- ATP + DGDP <-> ADP + DGTP in the cytosol. Nucleoside-diphosphate kinase (ATP:dGDP) (EC 2.7.4.6), encoded by WP_007196844.1 or WP_040449166.1.
- DGTP + H2O -> DGMP + H+ + Diphosphate in the cytosol. Nucleoside triphosphate pyrophosphorylase (dgtp) (EC 3.6.1.19), encoded by WP_007197309.1 or WP_007199090.1.
- DGMP + H2O -> Deoxyguanosine + Phosphate in the cytosol. 5'-nucleotidase (dGMP) (EC 3.1.3.89), encoded by WP_007197545.1 or WP_007197586.1.
- DGTP + H2O -> Deoxyguanosine + Inorganic triphosphate in the cytosol. Nucleoside triphosphate tripolyhydrolase (EC 3.1.5.1), encoded by WP_040450125.1.
- Reduced thioredoxin + UDP -> DUDP + H2O + Oxidized thioredoxin in the cytosol. Ribonucleoside-diphosphate reductase (UDP) (EC 1.17.4.1), encoded by WP_007197598.1 or WP_007199524.1.

Genes: WP_007197586.1, WP_007199631.1, WP_007198643.1, WP_040449166.1, WP_007195991.1, WP_007199989.1, WP_040449116.1, WP_007199836.1, WP_007198538.1, WP_007199125.1, WP_007198246.1, WP_007198962.1, WP_007196244.1, WP_007198964.1, WP_040450099.1, WP_007199624.1, WP_007195973.1, WP_007199692.1, WP_007198551.1, WP_007200049.1, WP_040449130.1, WP_007195961.1, WP_007196446.1, WP_007196675.1, WP_007196808.1, WP_007197023.1, WP_007197789.1, WP_007198062.1, WP_007198420.1, WP_007198922.1, WP_007199234.1, WP_007197339.1, WP_007198604.1, WP_007199628.1, WP_007199815.1, WP_007196407.1, WP_007197595.1, WP_007197652.1, WP_007197653.1, WP_007196416.1, WP_007196417.1, WP_007199857.1, WP_052093227.1, WP_007196844.1, WP_007198125.1, WP_007199277.1, WP_007197545.1, WP_007199871.1, WP_007198569.1, WP_007197309.1, WP_007199090.1, WP_007199830.1, WP_040450125.1, WP_007199625.1, WP_007197598.1, WP_007199524.1, WP_007196686.1, WP_007196710.1, WP_007197196.1, WP_007199630.1